ABC transporters - Parageobacillus thermoglucosidasius C56-YS93
KEGG pathway gth02010
Organism: Parageobacillus thermoglucosidasius C56-YS93 (Prokaryotes > Bacteria > Bacilli > Parageobacillus)
Genes are placed on KEGG's reference pathway by orthology. The organism may not use every step.
Class: Environmental Information Processing > Membrane transport

## Interactions and regulation (reference wiring, genes placed by orthology)
- Key: -> activation, -| inhibition, => induced expression, =| repressed expression, --- binding, -+- dissociation, ..> indirect effect, -/- lost interaction, ... state change.
- Orthophosphate is linked to the complex of Geoth_1222 [pstB] + Geoth_1216 [pstA] + Geoth_1215 [pstC] + Geoth_1214 [pstS] (relation type not given)
- Lipopolysaccharide is linked to the complex of Geoth_0298 [wzt] + Geoth_0297 [wzm] (relation type not given)
- Alkanesulfonate is linked to the complex of Geoth_0258 [ssuB]/Geoth_0953 [ssuB]/Geoth_2594 [ssuB] + Geoth_0255 [ssuC]/Geoth_0955 [ssuC]/Geoth_2592 [ssuC] + Geoth_0256 [ssuA]/Geoth_0954 [ssuA]/Geoth_2593 [ssuA] (relation type not given)
- L-Aspartate/L-Glutamate/L-Glutamine is linked to the complex of Geoth_2333 [peb1A] + Geoth_2334 [peb1B]/Geoth_2335 [peb1B] + Geoth_2332 [peb1C] (relation type not given)
- Spermidine/Putrescine is linked to the complex of Geoth_3530 [potA] + Geoth_3529 [potB] + Geoth_3528 [potC] + Geoth_3527 [potD] (relation type not given)
- Molybdate is linked to the complex of Geoth_3082 [modB] + Geoth_1912 [modA] (relation type not given)
- L-Cystine is linked to the complex of Geoth_3199 [tcyC] + Geoth_3200 [tcyB] + Geoth_3201 [tcyA] (relation type not given)
- L-Cystine is linked to the complex of Geoth_3575 [tcyN] + Geoth_3576 [tcyM] + Geoth_3577 [tcyL] + Geoth_3578 [tcyK] (relation type not given)
- L-Arginine/L-Lysine/L-Histidine is linked to the complex of Geoth_1322 [artP] + Geoth_1323 [artQ] + Geoth_1324 [artR] (relation type not given)
- Maltose/Maltodextrin is linked to Geoth_3196 [msmX] (relation type not given)
- Galactose oligosaccharide/Cyclomaltodextrin/Maltodextrin is linked to Geoth_3196 [msmX] (relation type not given)
- L-Valine/L-Leucine/L-Isoleucine is linked to the complex of Geoth_0544 [livF]/Geoth_0587 [livF] + Geoth_0543 [livG]/Geoth_0586 [livG] + Geoth_0542 [livM]/Geoth_0585 [livM] + Geoth_0541 [livH]/Geoth_0584 [livH] + Geoth_0540 [livK]/Geoth_0583 [livK] (relation type not given)
- Melibiose/Raffinose/Isomaltotriose is linked to the complex of Geoth_3196 [msmX] + Geoth_2268 [msmG]/Geoth_3291 [msmG] + Geoth_2269 [msmF]/Geoth_3292 [msmF] + Geoth_2270 [msmE]/Geoth_3293 [msmE] (relation type not given)
- Mannitol/D-Sorbitol is linked to Geoth_3196 [msmX] (relation type not given)
- D-Methionine is linked to the complex of Geoth_0252 [metN] group (Geoth_0252 [metN], Geoth_0569 [metN], Geoth_1662 [metN], Geoth_3571 [metN]) + Geoth_0251 [metI] group (Geoth_0251 [metI], Geoth_0570 [metI], Geoth_1661 [metI], Geoth_3570 [metI]) + Geoth_0250 [metQ] group (Geoth_0250 [metQ], Geoth_0571 [metQ], Geoth_1660 [metQ], Geoth_3569 [metQ], Geoth_3572 [metQ]) (relation type not given)
- Urea is linked to the complex of Geoth_2308 [urtE] + Geoth_2309 [urtD] + Geoth_2310 [urtC] + Geoth_2311 [urtB] + Geoth_2312 [urtA] (relation type not given)
- Sucrose/Maltose/alpha,alpha-Trehalose is linked to Geoth_3196 [msmX] (relation type not given)
- Aldotetraouronic acid is linked to the complex of Geoth_2260 [lplC] + Geoth_2261 [lplB] + Geoth_2262 [lplA] (relation type not given)
- Oligopeptide is linked to the complex of Geoth_3050 [oppF] + Geoth_2280 [oppD]/Geoth_3051 [oppD] + Geoth_2281 [oppC]/Geoth_3052 [oppC] + Geoth_2282 [oppB]/Geoth_3053 [oppB] + Geoth_2278 [oppA]/Geoth_3054 [oppA] (relation type not given)
- Cellobiose is linked to Geoth_3196 [msmX] (relation type not given)
- alpha-1,5-L-Arabinobiose/alpha-1,5-L-Arabinotriose/alpha-1,5-L-Arabinotetraose is linked to Geoth_3196 [msmX] (relation type not given)
- Chitobiose is linked to Geoth_3196 [msmX] (relation type not given)
- D-Glucose/D-Mannose is linked to the complex of Geoth_3196 [msmX] + Geoth_0248 [gtsC] + Geoth_0247 [gtsB] + Geoth_0246 [gtsA] (relation type not given)
- Adenosine/Inosine/Uridine is linked to the complex of Geoth_2636 [bmpA] + Geoth_2633 [nupC] + Geoth_2635 [nupA] + Geoth_2634 [nupB] (relation type not given)
- Zinc cation is linked to the complex of Geoth_1206 [znuC] + Geoth_1207 [znuB] + Geoth_0731 [znuA] (relation type not given)
- Cobalt ion is linked to the complex of Geoth_2181 [cbiQ]/Geoth_2320 [cbiQ] + Geoth_2183 [cbiM]/Geoth_2319 [cbiM] + Geoth_2180 [cbiO]/Geoth_2321 [cbiO] + Geoth_2182 [cbiN] (relation type not given)
- Nickel is linked to the complex of Geoth_2181 [cbiQ]/Geoth_2320 [cbiQ] + Geoth_2183 [cbiM]/Geoth_2319 [cbiM] + Geoth_2180 [cbiO]/Geoth_2321 [cbiO] (relation type not given)
- Biotin is linked to Geoth_0550 [bioY]/Geoth_0620 [bioY] (relation type not given)
- Biotin is linked to the complex of Geoth_0161 [ecfT]/Geoth_3208 [ecfT] + Geoth_0159 [ecfA1] + Geoth_0550 [bioY]/Geoth_0620 [bioY] + Geoth_0160 [ecfA2] (relation type not given)
- sn-Glycerol 3-phosphate is linked to the complex of Geoth_2995 [ugpC] + Geoth_2996 [ugpE] + Geoth_2997 [ugpA] + Geoth_2998 [ugpB] (relation type not given)
- Inositol 1-phosphate is linked to the complex of Geoth_0638 [inoK]/Geoth_1894 [inoK] + Geoth_0637 [inoG]/Geoth_1893 [inoG] + Geoth_0636 [inoF]/Geoth_1892 [inoF] + Geoth_0635 [inoE]/Geoth_1891 [inoE] (relation type not given)

## Genes
- Geoth_0256: aliphatic sulfonates family ABC transporter, periplasmic ligand-binding protein [K15553]
- Geoth_0954: aliphatic sulfonates family ABC transporter, periplasmic ligand-binding protein [K15553]
- Geoth_2593: aliphatic sulfonates family ABC transporter, periplasmic ligand-binding protein [K15553]
- Geoth_0255: ABC-type transporter, integral membrane subunit [K15554]
- Geoth_0955: ABC-type transporter, integral membrane subunit [K15554]
- Geoth_2592: ABC-type transporter, integral membrane subunit [K15554]
- Geoth_0258: Polyamine-transporting ATPase [K15555; EC 7.6.2.14]
- Geoth_0953: Taurine-transporting ATPase [K15555; EC 7.6.2.14]
- Geoth_2594: Polyamine-transporting ATPase [K15555; EC 7.6.2.14]
- Geoth_1912: molybdenum ABC transporter, periplasmic molybdate-binding protein [K02020]
- Geoth_3082: molybdate ABC transporter, inner membrane subunit [K02018]
- Geoth_3527: extracellular solute-binding protein family 1 [K11069]
- Geoth_3528: ABC-type transporter, integral membrane subunit [K11070]
- Geoth_3529: spermidine/putrescine transport system permease protein [K11071]
- Geoth_3530: spermidine/putrescine ABC transporter ATPase subunit [K11072; EC 7.6.2.11]
- Geoth_3196: Glycerol-3-phosphate-transporting ATPase [K10112; EC 7.5.2.-]
- Geoth_2270: extracellular solute-binding protein family 1 [K10117]
- Geoth_3293: extracellular solute-binding protein family 1 [K10117]
- Geoth_2269: ABC-type transporter, integral membrane subunit [K10118]
- Geoth_3292: ABC-type transporter, integral membrane subunit [K10118]
- Geoth_2268: ABC-type transporter, integral membrane subunit [K10119]
- Geoth_3291: ABC-type transporter, integral membrane subunit [K10119]
- Geoth_2262: extracellular solute-binding protein family 1 [K17318]
- Geoth_2261: ABC-type transporter, integral membrane subunit [K17319]
- Geoth_2260: ABC-type transporter, integral membrane subunit [K17320]
- Geoth_2636: basic membrane lipoprotein [K07335]
- Geoth_2634: ABC-type transporter, integral membrane subunit [K23535]
- Geoth_2633: ABC-type transporter, integral membrane subunit [K23536]
- Geoth_2635: Monosaccharide-transporting ATPase [K23537]
- Geoth_0246: extracellular solute-binding protein family 1 [K17315]
- Geoth_0247: ABC-type transporter, integral membrane subunit [K17316]
- Geoth_0248: ABC-type transporter, integral membrane subunit [K17317]
- Geoth_0635: extracellular solute-binding protein family 1 [K17237]
- Geoth_1891: extracellular solute-binding protein family 1 [K17237]
- Geoth_0636: ABC-type transporter, integral membrane subunit [K17238]
- Geoth_1892: ABC-type transporter, integral membrane subunit [K17238]
- Geoth_0637: ABC-type transporter, integral membrane subunit [K17239]
- Geoth_1893: ABC-type transporter, integral membrane subunit [K17239]
- Geoth_0638: Glycerol-3-phosphate-transporting ATPase [K17240]
- Geoth_1894: Glycerol-3-phosphate-transporting ATPase [K17240]
- Geoth_2998: extracellular solute-binding protein family 1 [K05813]
- Geoth_2997: ABC-type transporter, integral membrane subunit [K05814]
- Geoth_2996: ABC-type transporter, integral membrane subunit [K05815]
- Geoth_2995: Glycerol-3-phosphate-transporting ATPase [K05816; EC 7.6.2.10]
- Geoth_1214: phosphate binding protein [K02040]
- Geoth_1215: phosphate ABC transporter, inner membrane subunit PstC [K02037]
- Geoth_1216: phosphate ABC transporter, inner membrane subunit PstA [K02038]
- Geoth_1222: phosphate ABC transporter, ATPase subunit [K02036; EC 7.3.2.1]
- Geoth_2333: ABC-type transporter, periplasmic subunit family 3 [K10039]
- Geoth_2334: polar amino acid ABC transporter, inner membrane subunit [K10040]
- Geoth_2335: polar amino acid ABC transporter, inner membrane subunit [K10040]
- Geoth_2332: Phosphonate-transporting ATPase [K10041; EC 7.4.2.1]
- Geoth_3201: ABC-type transporter, periplasmic subunit family 3 [K02424]
- Geoth_3200: polar amino acid ABC transporter, inner membrane subunit [K10009]
- Geoth_3199: Fe(3+)-transporting ATPase [K10010; EC 7.4.2.1]
- Geoth_3578: ABC-type transporter, periplasmic subunit family 3 [K16957]
- Geoth_3577: polar amino acid ABC transporter, inner membrane subunit [K16958]
- Geoth_3576: polar amino acid ABC transporter, inner membrane subunit [K16959]
- Geoth_3575: Phosphonate-transporting ATPase [K16960; EC 7.4.2.1]
- Geoth_1322: ABC-type transporter, periplasmic subunit family 3 [K23059]
- Geoth_1323: polar amino acid ABC transporter, inner membrane subunit [K17077]
- Geoth_1324: Phosphate-transporting ATPase [K23060; EC 7.4.2.1]
- Geoth_0540: Extracellular ligand-binding receptor [K01999]
- Geoth_0583: Extracellular ligand-binding receptor [K01999]
- Geoth_0541: ABC-type transporter, integral membrane subunit [K01997]
- Geoth_0584: ABC-type transporter, integral membrane subunit [K01997]
- Geoth_0542: ABC-type transporter, integral membrane subunit [K01998]
- Geoth_0585: ABC-type transporter, integral membrane subunit [K01998]
- Geoth_0543: Phosphonate-transporting ATPase [K01995]
- Geoth_0586: Phosphonate-transporting ATPase [K01995]
- Geoth_0544: ABC transporter related protein [K01996]
- Geoth_0587: Fe(3+)-transporting ATPase [K01996]
- Geoth_0250: NLPA lipoprotein [K02073]
- Geoth_0571: NLPA lipoprotein [K02073]
- Geoth_1660: NLPA lipoprotein [K02073]
- Geoth_3569: NLPA lipoprotein [K02073]
- Geoth_3572: NLPA lipoprotein [K02073]
- Geoth_0251: ABC-type transporter, integral membrane subunit [K02072]
- Geoth_0570: ABC-type transporter, integral membrane subunit [K02072]
- Geoth_1661: ABC-type transporter, integral membrane subunit [K02072]
- Geoth_3570: ABC-type transporter, integral membrane subunit [K02072]
- Geoth_0252: Phosphonate-transporting ATPase [K02071]
- Geoth_0569: Phosphonate-transporting ATPase [K02071]
- Geoth_1662: Phosphonate-transporting ATPase [K02071]
- Geoth_3571: Phosphonate-transporting ATPase [K02071]
- Geoth_2312: urea ABC transporter, urea binding protein [K11959]
- Geoth_2311: urea ABC transporter, permease protein UrtB [K11960]
- Geoth_2310: urea ABC transporter, permease protein UrtC [K11961]
- Geoth_2309: urea ABC transporter, ATP-binding protein UrtD [K11962]
- Geoth_2308: urea ABC transporter, ATP-binding protein UrtE [K11963]
- Geoth_2278: ABC-type transporter, periplasmic subunit [K15580]
- Geoth_3054: ABC-type transporter, periplasmic subunit [K15580]
- Geoth_2282: ABC-type transporter, integral membrane subunit [K15581]
- Geoth_3053: ABC-type transporter, integral membrane subunit [K15581]
- Geoth_2281: ABC-type transporter, integral membrane subunit [K15582]
- Geoth_3052: ABC-type transporter, integral membrane subunit [K15582]
- Geoth_2280: oligopeptide/dipeptide ABC transporter, ATPase subunit [K15583]
- Geoth_3051: oligopeptide/dipeptide ABC transporter, ATPase subunit [K15583]
- Geoth_3050: oligopeptide/dipeptide ABC transporter, ATPase subunit [K10823]
- Geoth_0731: ABC-type metal ion transporter, periplasmic subunit [K09815]
- Geoth_1207: ABC-type transporter, integral membrane subunit [K09816]
- Geoth_1206: Phosphonate-transporting ATPase [K09817; EC 7.2.2.20]
- Geoth_2182: ABC-type cobalt transport system periplasmic component [K02009]
- Geoth_2183: cobalamin biosynthesis protein CbiM [K02007]
- Geoth_2319: cobalamin (vitamin B12) biosynthesis CbiM protein [K02007]
- Geoth_2181: cobalt ABC transporter, inner membrane subunit CbiQ [K02008]
- Geoth_2320: cobalt ABC transporter, inner membrane subunit CbiQ [K02008]
- Geoth_2180: Fe(3+)-transporting ATPase [K02006]
- Geoth_2321: Phosphonate-transporting ATPase [K02006]
- Geoth_0550: BioY protein [K03523]
- Geoth_0620: BioY protein [K03523]
- Geoth_0161: ABC-type transporter, integral membrane subunit [K16785]
- Geoth_3208: ABC-type transporter, integral membrane subunit [K16785]
- Geoth_0159: Fe(3+)-transporting ATPase [K16786; EC 7.-.-.-]
- Geoth_0160: Fe(3+)-transporting ATPase [K16787; EC 7.-.-.-]
- Geoth_0297: ABC-2 type transporter [K09690]
- Geoth_0298: Teichoic-acid-transporting ATPase [K09691; EC 7.5.2.14]
- Geoth_3657: lantibiotic permease, SpaE/MutE [K20491]
- Geoth_3658: lantibiotic protection ABC transporter permease subunit, MutG family [K20492]
- Geoth_3656: Sulfate-transporting ATPase [K20490]
- Geoth_1641: hypothetical protein [K19341]
- Geoth_1642: Heme-transporting ATPase [K19340]
- Geoth_0398: protein of unknown function DUF214 [K09811]
- Geoth_0397: cell division ATP-binding protein FtsE [K09812]
- Geoth_1802: hypothetical protein [K16919]
- Geoth_1801: ABC transporter related protein [K16921]
- Geoth_2564: Xenobiotic-transporting ATPase [K18889]
- Geoth_2563: Xenobiotic-transporting ATPase [K18890]
- Geoth_3629: Xenobiotic-transporting ATPase [K18104; EC 7.6.2.2]
- Geoth_1813: Xenobiotic-transporting ATPase [K18887]
- Geoth_1814: Xenobiotic-transporting ATPase [K18888]
